Organism: Echinococcus multilocularis. Proteins placed by automatic annotation (unreviewed entries).

Sub-pathway: (R)-mevalonate from acetyl-CoA
Step 2 of 3: hydroxymethylglutaryl-CoA synthase (EC 2.3.3.10). Genes: EmuJ_000283100 (A0A068XUR4)
  acetoacetyl-CoA + acetyl-CoA + H2O = (3S)-3-hydroxy-3-methylglutaryl-CoA + CoA + H(+) [RHEA:10188]

Pathway: (R)-mevalonate biosynthesis (metabolic intermediate biosynthesis) in Echinococcus multilocularis.
